Organism: Sulfurospirillum barnesii SES-3. Proteins placed by automatic annotation (unreviewed entries).

Sub-pathway: L-threonine from L-aspartate
Step 1 of 5: aspartate kinase (EC 2.7.2.4). Genes: Sulba_1439 (I3XXQ3)
  L-aspartate + ATP = 4-phospho-L-aspartate + ADP [RHEA:23776]
Step 2 of 5: aspartate-semialdehyde dehydrogenase (EC 1.2.1.11). Genes: asd (Sulba_0338, I3XUP0)
  L-aspartate 4-semialdehyde + phosphate + NADP(+) = 4-phospho-L-aspartate + NADPH + H(+) [RHEA:24284]
Step 3 of 5: homoserine dehydrogenase (EC 1.1.1.3). Genes: Sulba_0187 (I3XU90)
  L-homoserine + NADP(+) = L-aspartate 4-semialdehyde + NADPH + H(+) [RHEA:15761]
Step 4 of 5: homoserine kinase (EC 2.7.1.39). Genes: thrB (Sulba_0264, I3XUG7)
  L-homoserine + ATP = O-phospho-L-homoserine + ADP + H(+) [RHEA:13985]
Step 5 of 5: threonine synthase (EC 4.2.3.1). Genes: Sulba_1414 (I3XXM9)
  O-phospho-L-homoserine + H2O = L-threonine + phosphate [RHEA:10840]

Pathway: L-threonine biosynthesis (amino-acid biosynthesis) in Sulfurospirillum barnesii SES-3.
